Oxidative phosphorylation - Alkalicella caledoniensis
KEGG pathway acae00190
Organism: Alkalicella caledoniensis (Prokaryotes > Bacteria > Clostridia > Alkalicella)
The steps and any description are KEGG's general ones. This genome's genes are matched to them by orthology.
Class: Metabolism > Energy metabolism

## Reactions
- Ubiquinone + NADH + H+ => Ubiquinol + NAD+. Ubiquinone + NADH + H+ + 4 H+ <=> Ubiquinol + NAD+ + 4 H+ (R11945, EC 7.1.1.2). Catalysed by NADH-quinone oxidoreductase subunit F: nuoF (HYG86_03670); NADH-quinone oxidoreductase subunit G: HYG86_03665.

## Other genes on the map
- HYG86_10565: F0F1 ATP synthase subunit alpha [K02111; EC 7.1.2.2, 7.2.2.1]
- atpD (HYG86_10575): F0F1 ATP synthase subunit beta [K02112; EC 7.1.2.2, 7.2.2.1]
- atpG (HYG86_10570): ATP synthase F1 subunit gamma [K02115]
- atpH (HYG86_10560): ATP synthase F1 subunit delta [K02113]
- HYG86_10580: F0F1 ATP synthase subunit epsilon [K02114]
- atpB (HYG86_10545): F0F1 ATP synthase subunit A [K02108]
- atpF (HYG86_10555): F0F1 ATP synthase subunit B [K02109]
- atpE (HYG86_10550): ATP synthase F0 subunit C [K02110]
- HYG86_11305: inorganic pyrophosphatase [K01507; EC 3.6.1.1]
- HYG86_06305: putative manganese-dependent inorganic diphosphatase [K15986; EC 3.6.1.1]

## Modules complete in this genome
- F-type ATPase, prokaryotes and chloroplasts (M00157)
